Guanine degradation in Exophiala oligosperma

Class: Purine metabolism. Proteins placed by automatic annotation (unreviewed entries).

Sub-pathway: xanthine from guanine
Step 1 of 1: guanine deaminase (EC 3.5.4.3). Genes: PV06_07698 (A0A0D2BSV1)
  guanine + H2O + H(+) = xanthine + NH4(+) [RHEA:14665]
